Benzoate degradation in unclassified Sutterella (metagenomic species pangenome msp_0466)
Subsystem of Gut microbiome atlas model msp_0466, a genome-scale metabolic model of unclassified Sutterella (metagenomic species pangenome msp_0466). It holds 4 reactions.
The model file names no subsystems; reactions are grouped by the subsystem or pathway that their identifiers have in BiGG, VMH, KEGG or MetaCyc, so a group may be only a fragment of its pathway.

1. Glutaconyl-1-CoA carboxy-lyase (rxn02169), EC 4.1.1.70
   H+ + Glutaconyl-1-CoA → CO2 + Crotonyl-CoA  (cytosol)

2. 2-Carboxy-2,5-dihydro-5-oxofuran-2-acetate lyase (decyclizing) (rxn02369), EC 5.5.1.2
   4-Carboxymuconolactone ⇌ H+ + 3-Carboxy-cis,cis-muconate  (cytosol)

3. 4-Carboxymuconolactone carboxy-lyase (rxn02483), EC 4.1.1.44
   H+ + 4-Carboxymuconolactone ⇌ CO2 + 3-oxoadipate-enol-lactone  (cytosol)

4. 4-Carboxymethylbut-3-en-4-olide enol-lactonohydrolase (rxn02144), EC 3.1.1.24
   H2O + 3-oxoadipate-enol-lactone → H+ + 3-Oxoadipate  (cytosol)